MapMan bin: Cell wall organisation > cellulose > cellulose synthase complex (CSC) > CSC assembly
Species: Solanum tuberosum
Database: MapMan bin assignment (PLAZA 5.0)
Identifier: 21.1.1.2
Parent bin: Cell wall organisation > cellulose > cellulose synthase complex (CSC)
Child terms with annotated genes: Cell wall organisation > cellulose > cellulose synthase complex (CSC) > CSC assembly > regulatory protein (STELLO) (2)

Cell wall organisation > cellulose > cellulose synthase complex (CSC) > CSC assembly > regulatory protein (STELLO) (2):
LOC102605422, PGSC0003DMG400006853
